CMP-3-deoxy-D-manno-octulosonate biosynthesis in Hallella mizrahii

Class: Nucleotide-sugar biosynthesis. Proteins placed by automatic annotation (unreviewed entries).

Sub-pathway: CMP-3-deoxy-D-manno-octulosonate from 3-deoxy-D-manno-octulosonate and CTP
Step 1 of 1: 3-deoxy-manno-octulosonate cytidylyltransferase (EC 2.7.7.38). Genes: kdsB (FYJ73_10040, A0A7K0KGF3)
  3-deoxy-alpha-D-manno-oct-2-ulosonate + CTP = CMP-3-deoxy-beta-D-manno-octulosonate + diphosphate [RHEA:23448]
